One subsystem of EMBL GEMs Prevotella corporis DSM 18810 JCM 8529, a genome-scale metabolic model of Prevotella corporis DSM 18810 JCM 8529: 13 reactions and 12 genes.
The model file names no subsystems; reactions are grouped by the subsystem or pathway that their identifiers have in BiGG, VMH, KEGG or MetaCyc, so a group may be only a fragment of its pathway.

1. Formimidoyltransferase cyclodeaminase reversible, EC 4.3.1.4
   2 H+ + 5forthf c => 5,10-Methenyltetrahydrofolate + Ammonium  (cytosol)

2. Methenyltetrahydrofolate cyclohydrolase, EC 3.5.4.9
   H2O + 5,10-Methenyltetrahydrofolate <=> 10-Formyltetrahydrofolate + H+  (cytosol)
   Genes: folD or H515_RS0100115

3. Methylenetetrahydrofolate dehydrogenase (NADP), EC 1.5.1.5
   5,10-Methylenetetrahydrofolate + NADP+ <=> 5,10-Methenyltetrahydrofolate + NADPH  (cytosol)
   Genes: folD

4. Tetrahydrofolate aminomethyltransferase, EC 2.1.2.10
   H2O + 5,10-Methenyltetrahydrofolate => 5-Formyltetrahydrofolate + H+  (cytosol)
   Genes: glyA

5. 5 formethyltetrahydrofolate cyclo ligase, EC 6.3.3.2
   5-Formyltetrahydrofolate + ATP => ADP + 5,10-Methenyltetrahydrofolate + Phosphate  (cytosol)
   Genes: H515_RS0107105

6. 5-Formyltetrahydrofolate, EC 2.1.2.5
   5-Formyltetrahydrofolate + L-Glutamate + H+ => 5,6,7,8-Tetrahydrofolate + N-Formyl-L-glutamate  (cytosol)
   Genes: ftcD

7. Formate-tetrahydrofolate ligase, EC 6.3.4.3
   ATP + Formate + 5,6,7,8-Tetrahydrofolate => 10-Formyltetrahydrofolate + ADP + Phosphate  (cytosol)
   Genes: folD or H515_RS0100115

8. Formimidoyltransferase cyclodeaminase, EC 4.3.1.4
   L-Glutamate + 5forthf c <=> H+ + 5,6,7,8-Tetrahydrofolate + N-Formimidoyl-L-glutamate  (cytosol)
   Genes: ftcD

9. Glycine Cleavage System, EC 2.1.2.10
   Glycine + NAD+ + 5,6,7,8-Tetrahydrofolate => CO2 + 5,10-Methylenetetrahydrofolate + NADH + Ammonium  (cytosol)
   Genes: lpdA and gcvPA and gcvH and gcvT and gcvPB

10. Methylenetetrahydrofolate dehydrogenase  NAD, EC 1.5.1.15
   5,10-Methylenetetrahydrofolate + NAD+ => 5,10-Methenyltetrahydrofolate + NADH  (cytosol)
   Genes: folD

11. Glycolaldehyde dehydrogenase, EC 1.2.1.21
   Glycolaldehyde + H2O + NAD+ => Glycolate + 2 H+ + NADH  (cytosol)

12. 2-amino-4-hydroxy-6-hydroxymethyldihydropteridine diphosphokinase
   ATP + 2 Amino 4 hydroxy 6 hydroxymethyl 7 8 dihydropteridine => AMP + H+ + 2 Amino 4 hydroxy 6 hydroxymethyl 7 8 dihydropteridine diphosphate  (cytosol)
   Genes: folK

13. Dihydropteroate synthase, EC 2.5.1.15
   4-Aminobenzoate + 2 Amino 4 hydroxy 6 hydroxymethyl 7 8 dihydropteridine diphosphate => Dihydropteroate + Diphosphate  (cytosol)
   Genes: folP

Subsystem: Folate Metabolism